Pathway: Fluorobenzoate degradation - Dyella terrae
KEGG pathway dta00364
Organism: Dyella terrae (Prokaryotes > Bacteria > other Gammaproteobacteria > Dyella)
Derived from the reference map by orthology, which does not show that the pathway is active here.
Class: Metabolism > Xenobiotics biodegradation and metabolism

Reactions
- 5-Fluoromuconolactone => 2-Maleylacetate. 5-Fluoromuconolactone + H2O <=> 2-Maleylacetate + Hydrofluoric acid (R08120, EC 3.1.1.45). Catalysed by carboxymethylenebutenolidase: DYST_01228.
- 4-Fluoromuconolactone => 2-Maleylacetate. 4-Fluoromuconolactone + H2O <=> 2-Maleylacetate + Hydrofluoric acid (R08121, EC 3.1.1.45). Catalysed by carboxymethylenebutenolidase: DYST_01228.
